# Drug metabolism - other enzymes - Lutzomyia longipalpis
KEGG pathway lll00983
Organism: Lutzomyia longipalpis (Eukaryotes > Animals > Insects > Diptera)
The steps and any description are KEGG's general ones. This genome's genes are matched to them by orthology.
Only part of this genome's gene assignments is listed here.
Class: Metabolism > Xenobiotics biodegradation and metabolism

Reactions:
5'-Deoxy-5-fluorocytidine => Doxifluridine (JP19/INN). 5'-Deoxy-5-fluorocytidine + H2O <=> 5'-Deoxy-5-fluorouridine + Ammonia (R08221, EC 3.5.4.5). Catalysed by cytidine deaminase: 129790748.
Fluorouracil (JP19/USP/INN) => 5,6-Dihydro-5-fluorouracil. 5-FU + NADPH + H+ <=> 5,6-Dihydro-5-fluorouracil + NADP+ (R08226, EC 1.3.1.2). Catalysed by dihydropyrimidine dehydrogenase (NADP+): su(r) (129788610).
5,6-Dihydro-5-fluorouracil => alpha-Fluoro-beta-ureidopropionic acid. 5,6-Dihydro-5-fluorouracil + H2O <=> alpha-Fluoro-beta-ureidopropionic acid (R08227, EC 3.5.2.2). Catalysed by dihydropyrimidinase: CRMP (129786532).
alpha-Fluoro-beta-ureidopropionic acid => alpha-Fluoro-beta-alanine. alpha-Fluoro-beta-ureidopropionic acid + H2O <=> alpha-Fluoro-beta-alanine + CO2 + Ammonia (R08228, EC 3.5.1.6). Catalysed by beta-ureidopropionase: 129793625.
Fluorouracil (JP19/USP/INN) <=> 5-Fluorouridine. 5-FU + alpha-D-Ribose 1-phosphate <=> 5-Fluorouridine + Orthophosphate (R08229, EC 2.4.2.3). Catalysed by uridine phosphorylase: 129786686.
5-Fluorouridine monophosphate => 5-Fluorouridine diphosphate. ATP + 5-Fluorouridine monophosphate <=> ADP + 5-Fluorouridine diphosphate (R11891, EC 2.7.4.14). Catalysed by UMP-CMP kinase: Dak1 (129786337).
5-Fluorouridine diphosphate => 5-Fluorodeoxyuridine diphosphate. 5-Fluorodeoxyuridine diphosphate + Thioredoxin disulfide + H2O <=> 5-Fluorouridine diphosphate + Thioredoxin (R11893, EC 1.17.4.1). Catalysed by ribonucleoside-diphosphate reductase subunit M1: RnrL (129789319); ribonucleoside-diphosphate reductase subunit M2: RnrS (129792121).
5-Fluorodeoxyuridine triphosphate => 5-Fluorodeoxyuridine monophosphate. 5-Fluorodeoxyuridine triphosphate + H2O <=> 5-Fluorodeoxyuridine monophosphate + Diphosphate (R11896, EC 3.6.1.23). Catalysed by dUTP diphosphatase: dUTPase (129794217).
5-Fluorodeoxyuridine monophosphate => 5-Fluorodeoxyuridine diphosphate. ATP + 5-Fluorodeoxyuridine monophosphate <=> ADP + 5-Fluorodeoxyuridine diphosphate (R11892, EC 2.7.4.14). Catalysed by UMP-CMP kinase: Dak1.
Fluorouracil (JP19/USP/INN) => 5-Fluorouridine monophosphate. 5-FU + 5-Phospho-alpha-D-ribose 1-diphosphate <=> 5-Fluorouridine monophosphate + Diphosphate (R08231, EC 2.4.2.10). Catalysed by uridine monophosphate synthetase: r-l (129796353).
Mercaptopurine (INN) => 6-Thiourate. 6-Mercaptopurine + 2 H2O + 2 Oxygen <=> 6-Thiourate + 2 Hydrogen peroxide (R08235, EC 1.17.3.2). Catalysed by xanthine dehydrogenase/oxidase: 129788946, ry (129788947), 129791793, 129792085, 129792324, 129795452.
6-Thioinosine-5'-monophosphate => 6-Thioxanthine 5'-monophosphate. 6-Thioinosine-5'-monophosphate + NAD+ + H2O <=> 6-Thioxanthine 5'-monophosphate + NADH + H+ (R08240, EC 1.1.1.205). Catalysed by IMP dehydrogenase: ras (129791880).
6-Thioxanthine 5'-monophosphate => 6-Thioguanosine monophosphate. 6-Thioxanthine 5'-monophosphate + ATP + L-Glutamine + H2O <=> 6-Thioguanosine monophosphate + AMP + Diphosphate + L-Glutamate (R08244, EC 6.3.5.2). Catalysed by GMP synthase (glutamine-hydrolysing): bur (129790189).
6-Mercaptopurine ribonucleoside triphosphate => 6-Thioinosine-5'-monophosphate. 6-Mercaptopurine ribonucleoside triphosphate + H2O <=> 6-Thioinosine-5'-monophosphate + Diphosphate (R08243, EC 3.6.1.66). Catalysed by XTP/dITP diphosphohydrolase: 129790391.
Hepatotoxins => R-S-Glutathione. Hepatotoxins + Glutathione <=> R-S-Glutathione (R11905, EC 2.5.1.18). Catalysed by glutathione S-transferase: 129786231, 129787464, 129787465, 129787466, 129787467, 129787468, GstD11 (129787804), gfzf (129788025), 129788700, 129789953, 129789955, 129789956, 129789957, 129789958, 129789970, 129789984, 129790452, 129791271, 129791406, 129792219, 129792282, 129792704, 129793038, 129793236, 129793248, 129795319, 129795695.
SN-38 => SN38 glucuronide. SN-38 + UDP-glucuronate <=> SN38 glucuronide + UDP (R08259, EC 2.4.1.17). Catalysed by glucuronosyltransferase: 129793015, 129793029, 129793030, 129794969, 129795558.
SN38 glucuronide => SN-38. SN38 glucuronide + H2O <=> SN-38 + D-Glucuronate (R08260, EC 3.2.1.31). Catalysed by beta-glucuronidase: 129795501.
